Displacement of DNA glycosylase by APEX1

Organism: Mus musculus
Source: Reactome R-MMU-110357

Inferred computationally, by protein orthology, from the curated human pathway; names of forms and residue numbers follow that pathway's proteins.

PMID: 9724657

Parent pathway: Resolution of Abasic Sites (AP sites)

Steps (the source gives no order):

Reaction 1: Displacement of UNG glycosylase by APEX1 at the AP site
Inputs: APEX1 + UNG-1:AP-dsDNA
Outputs: APEX1:AP-dsDNA + UNG-1
Compartment: nucleoplasm
Where:
  UNG-1:AP-dsDNA = complex of Ghost homologue of AP-dsDNA, UNG-1
  APEX1:AP-dsDNA = complex of Ghost homologue of AP-dsDNA, APEX1
PMID: 25086253, 9724657, 15479784, 9200707
Follows, from another pathway: Cleavage of uracil by UNG glycosylase (in Cleavage of the damaged pyrimidine); Cleavage of 5-hydroxyluracil by UNG glycosylase (in Cleavage of the damaged pyrimidine)
Leads on, in another pathway, to: APEX1 mediates endonucleolytic cleavage at the 5' side of the AP site (in Resolution of Abasic Sites (AP sites))

Reaction 2: Displacement of MBD4 glycosylase by APEX1 at the AP site
Inputs: MBD4:CpG(AP)-dsDNA + APEX1
Outputs: APEX1:AP-dsDNA + MBD4
Compartment: nucleoplasm
Where:
  MBD4:CpG(AP)-dsDNA = complex of Ghost homologue of AP-dsDNA, MBD4
PMID: 25086253
Follows, from another pathway: Cleavage of uracil by MBD4 glycosylase (in Cleavage of the damaged pyrimidine); Cleavage of thymine by MBD4 glycosylase (in Cleavage of the damaged pyrimidine)
Leads on, in another pathway, to: APEX1 mediates endonucleolytic cleavage at the 5' side of the AP site (in Resolution of Abasic Sites (AP sites))

Reaction 3: Displacement of OGG1 glycosylase by APEX1 at the AP site
Inputs: APEX1 + OGG1:AP-dsDNA
Outputs: OGG1 + APEX1:AP-dsDNA
Compartment: nucleoplasm
Where:
  OGG1:AP-dsDNA = complex of OGG1, Ghost homologue of AP-dsDNA
PMID: 11139613, 25086253
Follows, from another pathway: Excision of 8-oxoguanine by OGG1 glycosylase (in Cleavage of the damaged purine); Excision of FapyG by OGG1 glycosylase (in Cleavage of the damaged pyrimidine)
Leads on, in another pathway, to: APEX1 mediates endonucleolytic cleavage at the 5' side of the AP site (in Resolution of Abasic Sites (AP sites))

Reaction 4: Displacement of MUTYH glycosylase by APEX1 at the AP site
Inputs: APEX1 + MUTYH:AP-dsDNA
Outputs: MYH + APEX1:AP-dsDNA
Compartment: nucleoplasm
Where:
  MUTYH:AP-dsDNA = complex of MYH, Ghost homologue of AP-dsDNA
  MYH = any of MUTYH-3 (Mutyh), MUTYH-6 (Mutyh)
PMID: 11160897
Follows, from another pathway: Cleavage of adenine mispaired with 8-oxoguanine by MUTYH (in Cleavage of the damaged purine)
Leads on, in another pathway, to: APEX1 mediates endonucleolytic cleavage at the 5' side of the AP site (in Resolution of Abasic Sites (AP sites))

Reaction 5: Displacement of MPG glycosylase by APEX1 at the AP site
Inputs: MPG:AP-dsDNA + APEX1
Outputs: APEX1:AP-dsDNA + MPG
Compartment: nucleoplasm
Where:
  MPG:AP-dsDNA = complex of Ghost homologue of AP-dsDNA, MPG
PMID: 15713479
Follows, from another pathway: Cleavage of 3-methyladenine by MPG glycosylase (in Cleavage of the damaged purine); Cleavage of ethenoadenine by MPG glycosylase (in Cleavage of the damaged purine); Cleavage of hypoxanthine by MPG glycosylase (in Cleavage of the damaged purine)
Leads on, in another pathway, to: APEX1 mediates endonucleolytic cleavage at the 5' side of the AP site (in Resolution of Abasic Sites (AP sites))

Reaction 6: Displacement of NTHL1 glycosylase by APEX1 at the AP site
Inputs: APEX1 + NTHL1:AP-dsDNA
Outputs: NTHL1 + APEX1:AP-dsDNA
Compartment: nucleoplasm
Where:
  NTHL1:AP-dsDNA = complex of NTHL1, Ghost homologue of AP-dsDNA
PMID: 12519758
Follows, from another pathway: Cleavage of thymine glycol by NTHL1 glycosylase (in Cleavage of the damaged pyrimidine); Cleavage of cytosine glycol by NTHL1 glycosylase (in Cleavage of the damaged pyrimidine); Cleavage of dihydrouracil by NTHL1 glycosylase (in Cleavage of the damaged pyrimidine); Cleavage of formamidopyrimidine (FapyA) by NTHL1 glycosylase (in Cleavage of the damaged pyrimidine)
Leads on, in another pathway, to: APEX1 mediates endonucleolytic cleavage at the 5' side of the AP site (in Resolution of Abasic Sites (AP sites))

Reaction 7: Displacement of TDG glycosylase by APEX1 at the AP site
Inputs: APEX1 + TDG:AP-dsDNA
Outputs: APEX1:AP-dsDNA + TDG
Compartment: nucleoplasm
Where:
  TDG:AP-dsDNA = complex of Ghost homologue of AP-dsDNA, TDG
PMID: 15823533, 18805789, 11889051
Follows, from another pathway: Cleavage of uracil by TDG glycosylase (in Cleavage of the damaged pyrimidine); Cleavage of thymine by TDG glycosylase (in Cleavage of the damaged pyrimidine); Cleavage of ethenocytosine by TDG glycosylase (in Cleavage of the damaged pyrimidine)
Leads on, in another pathway, to: APEX1 mediates endonucleolytic cleavage at the 5' side of the AP site (in Resolution of Abasic Sites (AP sites))

Reaction 8: Displacement of SMUG1 glycosylase by APEX1 at the AP site
Inputs: SMUG1:AP-dsDNA + APEX1
Outputs: APEX1:AP-dsDNA + SMUG1
Compartment: nucleoplasm
Where:
  SMUG1:AP-dsDNA = complex of Ghost homologue of AP-dsDNA, SMUG1
PMID: 17537817
Follows, from another pathway: Cleavage of uracil by SMUG1 glycosylase (in Cleavage of the damaged pyrimidine)
Leads on, in another pathway, to: APEX1 mediates endonucleolytic cleavage at the 5' side of the AP site (in Resolution of Abasic Sites (AP sites))

Participating genes (9): Apex1, Mbd4, Mpg, Mutyh, Nthl1, Ogg1, Smug1, Tdg, Ung